GALNT12: predicted functional interactions
Reactome functional interaction network. Organism: Homo sapiens.

GALNT12 has a predicted functional interaction (classifier score) with FUT3 (0.91), GALNT11 (0.92), GALNT13 (0.88), GALNT7 (0.95), GALNT8 (0.88), MGAT4C (0.91).